MapMan bin: Cell cycle organisation > cell cycle control > cyclin-dependent regulation > cyclin-dependent protein kinase inhibitor activities > inhibitor (SIM)
Species: Anthoceros agrestis
Database: MapMan bin assignment (PLAZA 5.0)
Identifier: 13.1.1.3.2
Parent bin: Cell cycle organisation > cell cycle control > cyclin-dependent regulation > cyclin-dependent protein kinase inhibitor activities

Genes assigned to this bin (1):
- AagrBONN_evm.TU.Sc2ySwM_228.1084
